Pathway: Methane metabolism - Nakamurella sp. PAMC28650
KEGG pathway naka00680
Organism: Nakamurella sp. PAMC28650 (Prokaryotes > Bacteria > Actinomycetota > Nakamurella)
The steps and any description are KEGG's general ones. This genome's genes are matched to them by orthology.
Class: Metabolism > Energy metabolism

Serine biosynthesis, glycerate-3P => serine (module M00020, complete in this genome)
1. 3-Phospho-D-glycerate => 3-Phosphonooxypyruvate. 3-Phospho-D-glycerate + NAD+ <=> 3-Phosphonooxypyruvate + NADH + H+ (R01513, EC 1.1.1.95). Catalysed by D-3-phosphoglycerate dehydrogenase / 2-oxoglutarate reductase: H7F38_21690, H7F38_25110.
2. 3-Phosphonooxypyruvate => O-Phospho-L-serine. O-Phospho-L-serine + 2-Oxoglutarate <=> 3-Phosphonooxypyruvate + L-Glutamate (R04173, EC 2.6.1.52). Catalysed by phosphoserine aminotransferase: H7F38_24585.
3. O-Phospho-L-serine => L-Serine. O-Phospho-L-serine + H2O <=> L-Serine + Orthophosphate (R00582, EC 3.1.3.3). Catalysed by phosphoserine phosphatase: serB (H7F38_20740).

F420 biosynthesis, archaea (module M00378, partly present)
1. 5-Amino-6-(1-D-ribitylamino)uracil => 5-Amino-5-(4-hydroxybenzyl)-6-(D-ribitylimino)-5,6-dihydrouracil. 5-Amino-6-(1-D-ribitylamino)uracil + L-Tyrosine + S-Adenosyl-L-methionine <=> 5-Amino-5-(4-hydroxybenzyl)-6-(D-ribitylimino)-5,6-dihydrouracil + Iminoglycine + L-Methionine + 5'-Deoxyadenosine (R12161, EC 2.5.1.147). Catalysed by FO synthase: H7F38_14650.
2. 5-Amino-5-(4-hydroxybenzyl)-6-(D-ribitylimino)-5,6-dihydrouracil => 7,8-Didemethyl-8-hydroxy-5-deazariboflavin. 5-Amino-5-(4-hydroxybenzyl)-6-(D-ribitylimino)-5,6-dihydrouracil + S-Adenosyl-L-methionine <=> 7,8-Didemethyl-8-hydroxy-5-deazariboflavin + Ammonia + L-Methionine + 5'-Deoxyadenosine (R12162, EC 4.3.1.32). Catalysed by FO synthase: H7F38_14650.
3. New starting compound: (2S)-2-Phospholactate => (2S)-Lactyl-2-diphospho-5'-guanosine. (2S)-2-Phospholactate + GTP <=> (2S)-Lactyl-2-diphospho-5'-guanosine + Diphosphate (R09397, EC 2.7.7.68). Catalysed by 2-phospho-L-lactate/phosphoenolpyruvate guanylyltransferase: cofC (H7F38_13275).
4. (2S)-Lactyl-2-diphospho-5'-guanosine + 7,8-Didemethyl-8-hydroxy-5-deazariboflavin => Coenzyme F420-0. 7,8-Didemethyl-8-hydroxy-5-deazariboflavin + (2S)-Lactyl-2-diphospho-5'-guanosine <=> Coenzyme F420-0 + GMP (R09398, EC 2.7.8.28). Catalysed by LPPG:FO 2-phospho-L-lactate transferase: H7F38_11385.
5. Coenzyme F420-0 => Coenzyme F420-1. Coenzyme F420-0 + GTP + L-Glutamate <=> Coenzyme F420-1 + GDP + Orthophosphate (R09399, EC 6.3.2.31). Catalysed by dehydro coenzyme F420 reductase / coenzyme F420-0:L-glutamate ligase / coenzyme F420-1:gamma-L-glutamate ligase: H7F38_11380.
6. Coenzyme F420-1 => Coenzyme F420. Coenzyme F420-1 + GTP + L-Glutamate <=> Coenzyme F420 + GDP + Orthophosphate (R09400, EC 6.3.2.34). Catalysed by dehydro coenzyme F420 reductase / coenzyme F420-0:L-glutamate ligase / coenzyme F420-1:gamma-L-glutamate ligase: H7F38_11380.

Formaldehyde assimilation, ribulose monophosphate pathway (module M00345, partly present)
1. D-Ribulose 5-phosphate + Formaldehyde => D-arabino-Hex-3-ulose 6-phosphate. Reaction R05338. No gene is listed for this step.
2. D-arabino-Hex-3-ulose 6-phosphate => D-Fructose 6-phosphate. Reaction R05339. No gene is listed for this step.
3. D-Fructose 6-phosphate => D-Fructose 1,6-bisphosphate. ATP + D-Fructose 6-phosphate <=> ADP + D-Fructose 1,6-bisphosphate (R00756, EC 2.7.1.11). Catalysed by 6-phosphofructokinase 1: H7F38_03040.
4. D-Fructose 1,6-bisphosphate <=> D-Glyceraldehyde 3-phosphate. D-Fructose 1,6-bisphosphate <=> Glycerone phosphate + D-Glyceraldehyde 3-phosphate (R01068, EC 4.1.2.13). Catalysed by fructose-bisphosphate aldolase, class I: H7F38_19005; fructose-bisphosphate aldolase, class II: fbaA (H7F38_00710), H7F38_25100.

Further reactions
  Glycine => L-Serine. 5,10-Methylenetetrahydrofolate + Glycine + H2O <=> Tetrahydrofolate + L-Serine (R00945, EC 2.1.2.1). Catalysed by glycine hydroxymethyltransferase: H7F38_07080.
  2-Phospho-D-glycerate <=> Phosphoenolpyruvate. 2-Phospho-D-glycerate <=> Phosphoenolpyruvate + H2O (R00658, EC 4.2.1.11). Catalysed by enolase 1/2/3: eno (H7F38_23220).
  Phosphoenolpyruvate => Oxaloacetate. Orthophosphate + Oxaloacetate <=> H2O + Phosphoenolpyruvate + CO2 (R00345, EC 4.1.1.31). Catalysed by phosphoenolpyruvate carboxylase: ppc (H7F38_23345).
  Oxaloacetate => (S)-Malate. (S)-Malate + NAD+ <=> Oxaloacetate + NADH + H+ (R00342, EC 1.1.1.37). Catalysed by malate dehydrogenase: H7F38_17560.
  5,10-Methylenetetrahydromethanopterin => 5-Methyl-5,6,7,8-tetrahydromethanopterin. 5,10-Methylenetetrahydromethanopterin + Reduced coenzyme F420 <=> 5-Methyl-5,6,7,8-tetrahydromethanopterin + Coenzyme F420 (R04464, EC 1.5.98.2). Catalysed by 5,10-methylenetetrahydromethanopterin reductase: H7F38_07035, H7F38_07050.
  Acetate <=> Acetyl phosphate. ATP + Acetate <=> ADP + Acetyl phosphate (R00315, EC 2.7.2.1). Catalysed by acetate kinase: H7F38_06740.
  Acetyl phosphate <=> Acetyl-CoA. Acetyl-CoA + Orthophosphate <=> CoA + Acetyl phosphate (R00230, EC 2.3.1.8). Catalysed by phosphate acetyltransferase: pta (H7F38_06735).
  Acetate <=> Acetyl-CoA. ATP + Acetate + CoA <=> AMP + Diphosphate + Acetyl-CoA (R00235, EC 6.2.1.1). Catalysed by acetyl-CoA synthetase: acs (H7F38_07585), acs (H7F38_20560).
  (2R)-3-Sulfolactate => 3-Sulfopyruvate. (2R)-3-Sulfolactate + NAD+ <=> 3-Sulfopyruvate + NADH + H+ (R07136, EC 1.1.1.37). Catalysed by malate dehydrogenase: H7F38_17560.
  L-Serine => 5,10-Methylenetetrahydromethanopterin. L-Serine + 5,6,7,8-Tetrahydromethanopterin <=> 5,10-Methylenetetrahydromethanopterin + Glycine + H2O (R09099, EC 2.1.2.1). Catalysed by glycine hydroxymethyltransferase: H7F38_07080.
  2-Phospho-D-glycerate <=> 3-Phospho-D-glycerate (R01518, EC 5.4.2.11). Catalysed by 2,3-bisphosphoglycerate-dependent phosphoglycerate mutase: H7F38_25330; 2,3-bisphosphoglycerate-dependent phosphoglycerate mutase: H7F38_21780.
  Phosphoenolpyruvate => Enolpyruvoyl-2-diphospho-5'-guanosine. Phosphoenolpyruvate + GTP <=> Enolpyruvoyl-2-diphospho-5'-guanosine + Diphosphate (R12646, EC 2.7.7.105). Catalysed by 2-phospho-L-lactate/phosphoenolpyruvate guanylyltransferase: cofC.
  Enolpyruvoyl-2-diphospho-5'-guanosine + 7,8-Didemethyl-8-hydroxy-5-deazariboflavin => Dehydro coenzyme F420-0. Enolpyruvoyl-2-diphospho-5'-guanosine + 7,8-Didemethyl-8-hydroxy-5-deazariboflavin <=> GMP + Dehydro coenzyme F420-0 (R12648, EC 2.7.8.28). Catalysed by LPPG:FO 2-phospho-L-lactate transferase: H7F38_11385.
  Dehydro coenzyme F420-0 => Coenzyme F420-0. Coenzyme F420-0 + FMN <=> Dehydro coenzyme F420-0 + Reduced FMN (R12720, EC 1.3.8.17). Catalysed by dehydro coenzyme F420 reductase / coenzyme F420-0:L-glutamate ligase / coenzyme F420-1:gamma-L-glutamate ligase: H7F38_11380.
  Formate => CO2. Formate + NAD+ <=> H+ + CO2 + NADH (R00519, EC 1.17.1.9). Catalysed by formate dehydrogenase major subunit: fdnG (H7F38_24240).
  Formaldehyde => Formate. Formaldehyde + NAD+ + H2O <=> Formate + NADH + H+ (R00604, EC 1.2.1.46). Catalysed by glutathione-independent formaldehyde dehydrogenase: fdhA (H7F38_01330).
  Methylamine => N-Methyl-L-glutamate. Methylamine + L-Glutamate <=> Ammonia + N-Methyl-L-glutamate (R01586, EC 2.1.1.21). Catalysed by methylamine---glutamate N-methyltransferase subunit A: H7F38_09995; methylamine---glutamate N-methyltransferase subunit B: H7F38_10000; methylamine---glutamate N-methyltransferase subunit C: H7F38_10005.

Modules complete in this genome
  Serine biosynthesis, glycerate-3P => serine (M00020)
